Isopentenyl diphosphate biosynthesis via DXP pathway in Cupriavidus pauculus

Class: Isoprenoid biosynthesis. Proteins placed by automatic annotation (unreviewed entries).

Sub-pathway: isopentenyl diphosphate from 1-deoxy-D-xylulose 5-phosphate
Step 1 of 6: 1-deoxy-D-xylulose-5-phosphate reductoisomerase (EC 1.1.1.267). Genes: dxr (CYJ10_25310, A0A2N5C6E4), dxr (EHF44_13180, A0A3G8H1I9), dxr (FOB72_07605, A0A5P2H327)
  2-C-methyl-D-erythritol 4-phosphate + NADP(+) = 1-deoxy-D-xylulose 5-phosphate + NADPH + H(+) [RHEA:13717]
Step 2 of 6: 2-C-methyl-D-erythritol 4-phosphate cytidylyltransferase (EC 2.7.7.60). Genes: ispD (CYJ10_12835, A0A2N5CCL3), ispD (EHF44_15195, A0A3G8H2X6), ispD (FOB72_04760, A0A5P2H6J5)
  2-C-methyl-D-erythritol 4-phosphate + CTP + H(+) = 4-CDP-2-C-methyl-D-erythritol + diphosphate [RHEA:13429]
Step 3 of 6: 4-(cytidine 5'-diphospho)-2-C-methyl-D-erythritol kinase (EC 2.7.1.148). Genes: ispE (CYJ10_02585, A0A2N5CK82), ispE (EHF44_03920, A0A3G8GXF3), ispE (FOB72_13030, A0A5P2H6Y6)
  4-CDP-2-C-methyl-D-erythritol + ATP = 4-CDP-2-C-methyl-D-erythritol 2-phosphate + ADP + H(+) [RHEA:18437]
Step 4 of 6: 2-C-methyl-D-erythritol 2,4-cyclodiphosphate synthase (EC 4.6.1.12). Genes: ispF (CYJ10_12830, A0A2N5CCG5), ispF (EHF44_15190, A0A3G8H2H8), ispF (FOB72_04765, A0A5P2H0F0)
  4-CDP-2-C-methyl-D-erythritol 2-phosphate = 2-C-methyl-D-erythritol 2,4-cyclic diphosphate + CMP [RHEA:23864]
Step 5 of 6: (E)-4-hydroxy-3-methylbut-2-enyl-diphosphate synthase (flavodoxin) (EC 1.17.7.3). Genes: ispG (CYJ10_27360, A0A2N5C529), ispG (EHF44_12195, A0A3G8H0V9), ispG (FOB72_03930, A0A5P2H020)
  (2E)-4-hydroxy-3-methylbut-2-enyl diphosphate + oxidized [flavodoxin] + H2O + 2 H(+) = 2-C-methyl-D-erythritol 2,4-cyclic diphosphate + reduced [flavodoxin] [RHEA:43604]
Step 6 of 6: 4-hydroxy-3-methylbut-2-enyl diphosphate reductase (EC 1.17.7.4). Genes: ispH (CYJ10_18490, A0A2N5CAM1), ispH (EHF44_08695, A0A3G8GZR5), ispH (EHF44_19170, A0A3G8H5B2), ispH (FOB72_00965, A0A5P2H822), ispH (FOB72_29320, A0A5P2HHV9)
  isopentenyl diphosphate + 2 oxidized [2Fe-2S]-[ferredoxin] + H2O = (2E)-4-hydroxy-3-methylbut-2-enyl diphosphate + 2 reduced [2Fe-2S]-[ferredoxin] + 2 H(+) [RHEA:24488]
  dimethylallyl diphosphate + 2 oxidized [2Fe-2S]-[ferredoxin] + H2O = (2E)-4-hydroxy-3-methylbut-2-enyl diphosphate + 2 reduced [2Fe-2S]-[ferredoxin] + 2 H(+) [RHEA:24825]
Step 6 of 6: 4-hydroxy-3-methylbut-2-enyl diphosphate reductase (EC 1.17.7.4). Genes: ispH (CYJ10_07075, A0A2N5CGX4)
  dimethylallyl diphosphate + 2 oxidized [2Fe-2S]-[ferredoxin] + H2O = (2E)-4-hydroxy-3-methylbut-2-enyl diphosphate + 2 reduced [2Fe-2S]-[ferredoxin] + 2 H(+) [RHEA:24825]
  isopentenyl diphosphate + 2 oxidized [2Fe-2S]-[ferredoxin] + H2O = (2E)-4-hydroxy-3-methylbut-2-enyl diphosphate + 2 reduced [2Fe-2S]-[ferredoxin] + 2 H(+) [RHEA:24488]
